Sulfur metabolism in unclassified Caecibacter (metagenomic species pangenome msp_0366)
Subsystem of Gut microbiome atlas model msp_0366, a genome-scale metabolic model of unclassified Caecibacter (metagenomic species pangenome msp_0366). It holds 4 reactions.
The model file names no subsystems; reactions are grouped by the subsystem or pathway that their identifiers have in BiGG, VMH, KEGG or MetaCyc, so a group may be only a fragment of its pathway.

1. 3'-Phospho-5'-adenylyl sulfate 3'(2')-phosphohydrolase, EC 3.1.3.7
   H2O + 3-phosphoadenylylsulfate -> Phosphate + H+ + APS  (cytosol)

2. Sulfur:oxygen oxidoreductase, EC 1.13.11.18
   H2O + O2 + S -> H+ + Sulfite  (cytosol)

3. hydrogen-sulfide:NADP+ oxidoreductase, EC 1.8.1.2, 1.8.2.2
   3 NADPH + 4 H+ + Sulfite -> 3 H2O + 3 NADP + H2S  (cytosol)

4. Hydrogen-sulfide:ferredoxin oxidoreductase, EC 1.8.7.1
   6 H+ + Sulfite + 6 Reducedferredoxin -> 3 H2O + H2S + 6 Oxidizedferredoxin  (cytosol)